Organism: Anaeromicrobium sediminis. Proteins placed by automatic annotation (unreviewed entries).

Sub-pathway: sirohydrochlorin from precorrin-2
Step 1 of 1: precorrin-2 dehydrogenase (EC 1.3.1.76). Genes: CCE28_04380 (A0A267MMZ6)
  precorrin-2 + NAD(+) = sirohydrochlorin + NADH + 2 H(+) [RHEA:15613]

Pathway: siroheme biosynthesis (porphyrin-containing compound metabolism) in Anaeromicrobium sediminis.
